Organism: Chenopodium quinoa
Source: MapMan bin assignment (MapMan store resource 546)

Genes assigned to this bin (2):
- aur62004624-ra
- aur62023519-ra

MapMan bin: Cell division > meiotic recombination > meiotic crossover > FANCM-MHF DNA remodeling complex > DNA translocase component FANCM
Identifier: 13.3.5.4.1
Parent bin: Cell division > meiotic recombination > meiotic crossover > FANCM-MHF DNA remodeling complex
